Rhodobacter sphaeroides 2.4.1: enzymatic reactions outside pathways, EC 5.2

Source: GCF_000012905Cyc

Reactions:
- a [protein]-L-proline (ω = 180) <=> a [protein]-L-proline (ω = 0) (EC 5.2.1.8; PEPTIDYLPROLYL-ISOMERASE-RXN)
   enzyme: periplasmic chaperone for outer membrane proteins SurA, encoded by RSP_2903
   enzyme: Peptidyl-prolyl cis-trans isomerase, cyclophilin type, encoded by RSP_4042
   enzyme: PpiC-type peptidyl-prolyl cis-trans isomerase, encoded by surA (RSP_1168)
   enzyme: Peptidylprolyl isomerase, encoded by RSP_4043
   enzyme: putative peptidyl-prolyl cis-trans isomerase, encoded by ybaU (RSP_2005)
